Thiamine diphosphate biosynthesis in Pseudoalteromonas porphyrae

Class: Cofactor biosynthesis. Proteins placed by automatic annotation (unreviewed entries).

Sub-pathway: thiamine phosphate from 4-amino-2-methyl-5-diphosphomethylpyrimidine and 4-methyl-5-(2-phosphoethyl)-thiazole
Step 1 of 1: thiamine phosphate synthase (EC 2.5.1.3). Genes: thiE (ADS77_19180, A0A0N0LUB0)
  2-(2-carboxy-4-methylthiazol-5-yl)ethyl phosphate + 4-amino-2-methyl-5-(diphosphooxymethyl)pyrimidine + 2 H(+) = thiamine phosphate + CO2 + diphosphate [RHEA:47848]
  2-[(2R,5Z)-2-carboxy-4-methylthiazol-5(2H)-ylidene]ethyl phosphate + 4-amino-2-methyl-5-(diphosphooxymethyl)pyrimidine + 2 H(+) = thiamine phosphate + CO2 + diphosphate [RHEA:47844]
  4-methyl-5-(2-phosphooxyethyl)-thiazole + 4-amino-2-methyl-5-(diphosphooxymethyl)pyrimidine + H(+) = thiamine phosphate + diphosphate [RHEA:22328]

Sub-pathway: thiamine diphosphate from thiamine phosphate
Step 1 of 1: thiamine-phosphate kinase (EC 2.7.4.16). Genes: thiL (ADS77_15495, A0A0N1EHG4)
  thiamine phosphate + ATP = thiamine diphosphate + ADP [RHEA:15913]

Not placed at a step:
Member: tRNA uracil 4-sulfurtransferase (EC 2.8.1.4). Genes: thiI (ADS77_14920, A0A0N0LY70)
  [ThiI sulfur-carrier protein]-S-sulfanyl-L-cysteine + a uridine in tRNA + 2 reduced [2Fe-2S]-[ferredoxin] + ATP + H(+) = [ThiI sulfur-carrier protein]-L-cysteine + a 4-thiouridine in tRNA + 2 oxidized [2Fe-2S]-[ferredoxin] + AMP + diphosphate [RHEA:24176]
  [ThiS sulfur-carrier protein]-C-terminal Gly-Gly-AMP + S-sulfanyl-L-cysteinyl-[cysteine desulfurase] + AH2 = [ThiS sulfur-carrier protein]-C-terminal-Gly-aminoethanethioate + L-cysteinyl-[cysteine desulfurase] + A + AMP + 2 H(+) [RHEA:43340]
Member: phosphomethylpyrimidine synthase (EC 4.1.99.17). Genes: thiC (ADS77_19160, A0A0N1EEV1)
  5-amino-1-(5-phospho-beta-D-ribosyl)imidazole + S-adenosyl-L-methionine = 4-amino-2-methyl-5-(phosphooxymethyl)pyrimidine + CO + 5'-deoxyadenosine + formate + L-methionine + 3 H(+) [RHEA:24840]
Member: thiazole synthase (EC 2.8.1.10). Genes: thiG (ADS77_19175, A0A0N1EDF2)
  [ThiS sulfur-carrier protein]-C-terminal-Gly-aminoethanethioate + 2-iminoacetate + 1-deoxy-D-xylulose 5-phosphate = [ThiS sulfur-carrier protein]-C-terminal Gly-Gly + 2-[(2R,5Z)-2-carboxy-4-methylthiazol-5(2H)-ylidene]ethyl phosphate + 2 H2O + H(+) [RHEA:26297]
